Siroheme biosynthesis in Niallia alba

Class: Porphyrin-containing compound metabolism. Proteins placed by automatic annotation (unreviewed entries).

Sub-pathway: sirohydrochlorin from precorrin-2
Step 1 of 1: precorrin-2 dehydrogenase (EC 1.3.1.76). Genes: HHU08_01845 (A0A7Y0K5I0)
  precorrin-2 + NAD(+) = sirohydrochlorin + NADH + 2 H(+) [RHEA:15613]
